Organism: Bos taurus
EC: 3.1.3.5
Copies in the complex: 4

## Reactions catalysed
2'-Deoxyguanosine 5'-monophosphate + Water <=> Deoxyguanosine + Phosphate
Guanosine monophosphate + Water => Guanosine + Phosphoric acid
Xanthylic acid + Water => Xanthosine + Phosphate
Inosinic acid + Water => Inosine + Phosphate
Deoxyadenosine monophosphate + Water <=> Deoxyadenosine + Phosphoric acid
Nicotinamide riboside + Phosphate => Nicotinamide ribotide + Water
Nicotinic acid mononucleotide + Water => Nicotinate D-ribonucleoside + Phosphate
Cytidine monophosphate + Water => Cytidine + Phosphoric acid
Uridine 5'-monophosphate + Water => Uridine + Phosphate
dCMP + Water => Deoxycytidine + Phosphate
5-Thymidylic acid + Water => Thymidine + Phosphate

## Function
May have a critical role in the maintenance of a constant composition of intracellular purine/pyrimidine nucleotides in cooperation with other nucleotidases. Preferentially hydrolyzes inosine 5'-monophosphate (IMP) and other purine nucleotides.

Enzyme or complex: Cytosolic purine 5'-nucleotidase (NT5C2, UniProt O46411)